# LTO1
Organism: Homo sapiens
Evidence: text mining, prediction, high-throughput screens or automatic expansion of pathway diagrams; not curated as such by hand
Identifier: Q8WV07
Protein name: Protein LTO1 homolog

Text-mined or predicted regulation:
1. Transcription factors without a cited paper, each regulates transcription of LTO1: CEBPA, CTCF, EGR1, ESR1, ETS1, FOXA1, FOXP1, HNF4A, TFAP2C [PAZAR, DoRothEA confidence D]; CUX1, E2F7, ETV4, HBP1, RFX5, TGIF2, ZHX2, ZKSCAN1 [ReMap, DoRothEA confidence D]; E2F4 [ARACNe-GTEx, PAZAR, DoRothEA confidence D]; EBF1, ELF1 [ENCODE-proximal]; MBD1 [ARACNe-GTEx, ReMap, DoRothEA confidence C]; VDR [PAZAR, ReMap, DoRothEA confidence B]